Organism: Ceratophyllum demersum
Source: MapMan bin assignment (PLAZA 5.0)

Subgroup 1 (4):
CDE10G0973, CDE10G0915, CDE10G0916, CDE02G0637

Subgroup 2 (3):
CDE02G4495, CDE08G0365, CDE09G0919

Subgroup 3 (15):
CDE02G4125, CDE10G0963, CDE05G2866, CDE02G1095, CDE06G1210, CDE11G0486, CDE10G0717, CDE05G0461, CDE11G0155, CDE05G0003, CDE02G2444, CDE11G0450, CDE06G0132, CDE10G1258, CDE05G2015

Subgroup 4 (2):
CDE09G0112, CDE11G0991

Subgroup 5 (2):
CDE01G0713, CDE02G2520

Subgroup 6 (4):
CDE09G0015, CDE02G1599, CDE08G1573, CDE02G2248

Subgroup 7 (7):
CDE08G0769, CDE02G1335, CDE05G2814, CDE02G1664, CDE08G0508, CDE06G1326, CDE06G2231

Subgroup 8 (1):
CDE04G1408

Subgroup 9 (4):
CDE02G0543, CDE04G3651, CDE09G0324, CDE12G0940

MapMan bin: Cytoskeleton organisation > microtubular network > Kinesin microtubule-based motor protein activities
Identifier: 20.1.3
Parent bin: Cytoskeleton organisation > microtubular network
Child terms with annotated genes: Cytoskeleton organisation > microtubular network > Kinesin microtubule-based motor protein activities > motor protein (Kinesin-12) (4); Cytoskeleton organisation > microtubular network > Kinesin microtubule-based motor protein activities > motor protein (Kinesin-13) (3); Cytoskeleton organisation > microtubular network > Kinesin microtubule-based motor protein activities > motor protein (Kinesin-14) (15); Cytoskeleton organisation > microtubular network > Kinesin microtubule-based motor protein activities > motor protein (Kinesin-U) (2); Cytoskeleton organisation > microtubular network > Kinesin microtubule-based motor protein activities > motor protein (Kinesin-4) (2); Cytoskeleton organisation > microtubular network > Kinesin microtubule-based motor protein activities > motor protein (Kinesin-5) (4); Cytoskeleton organisation > microtubular network > Kinesin microtubule-based motor protein activities > motor protein (Kinesin-7) (7); Cytoskeleton organisation > microtubular network > Kinesin microtubule-based motor protein activities > motor protein (Kinesin-8) (1); Cytoskeleton organisation > microtubular network > Kinesin microtubule-based motor protein activities > motor protein (Kinesin-10) (4)
